A KEGG organism pathway
Organism: Brenneria rubrifaciens (Prokaryotes > Bacteria > Enterobacteria > Brenneria)
Genes are placed on KEGG's reference pathway by orthology. The organism may not use every step.

Reactions:
  D-Glucose 1-phosphate => dTDP-glucose. dTTP + D-Glucose 1-phosphate <=> Diphosphate + dTDP-glucose (R02328, EC 2.7.7.24). Catalysed by glucose-1-phosphate thymidylyltransferase: rfbA (EH207_05855).
  dTDP-glucose => dTDP-4-oxo-6-deoxy-D-glucose. dTDP-glucose <=> dTDP-4-oxo-6-deoxy-D-glucose + H2O (R06513, EC 4.2.1.46). Catalysed by dTDP-glucose 4,6-dehydratase: EH207_05850, EH207_16155.

Name of this pathway: Acarbose and validamycin biosynthesis - Brenneria rubrifaciens
KEGG pathway brb00525
Class: Metabolism > Biosynthesis of other secondary metabolites
